Pathway: beta-Alanine metabolism - Bacillus shivajii
KEGG pathway bshi00410
Organism: Bacillus shivajii (Prokaryotes > Bacteria > Bacilli > Bacillus)
Derived from the reference map by orthology, which does not show that the pathway is active here.
Only part of this genome's gene assignments is listed here.
Class: Metabolism > Metabolism of other amino acids

Pyrimidine degradation, uracil => beta-alanine, thymine => 3-aminoisobutanoate (module M00046, complete in this genome)
1) Uracil <=> 5,6-Dihydrouracil. 5,6-Dihydrouracil + NAD+ <=> Uracil + NADH + H+ (R00977, EC 1.3.1.1). Catalysed by dihydropyrimidine dehydrogenase (NAD+) subunit PreT: LGQ02_11010; dihydropyrimidine dehydrogenase (NAD+) subunit PreA: preA (LGQ02_11015).
2) 5,6-Dihydrouracil <=> 3-Ureidopropionate. 5,6-Dihydrouracil + H2O <=> 3-Ureidopropionate (R02269, EC 3.5.2.2). Catalysed by dihydropyrimidinase: hydA (LGQ02_11020).
3) 3-Ureidopropionate <=> beta-Alanine. 3-Ureidopropionate + H2O <=> beta-Alanine + CO2 + Ammonia (R00905, EC 3.5.1.6). Catalysed by beta-ureidopropionase / N-carbamoyl-L-amino-acid hydrolase: LGQ02_10825, LGQ02_14395.
4) New starting compound: Thymine => (R)-5,6-Dihydrothymine. (R)-5,6-Dihydrothymine + NAD+ <=> Thymine + NADH + H+ (R11026, EC 1.3.1.1). Catalysed by dihydropyrimidine dehydrogenase (NAD+) subunit PreT: LGQ02_11010; dihydropyrimidine dehydrogenase (NAD+) subunit PreA: preA.
5) (R)-5,6-Dihydrothymine => (R)-3-Ureidoisobutyrate. (R)-5,6-Dihydrothymine + H2O <=> (R)-3-Ureidoisobutyrate (R03055, EC 3.5.2.2). Catalysed by dihydropyrimidinase: hydA.
6) (R)-3-Ureidoisobutyrate => (R)-3-Amino-2-methylpropanoate. (R)-3-Ureidoisobutyrate + H2O <=> (R)-3-Amino-2-methylpropanoate + CO2 + Ammonia (R04666, EC 3.5.1.6). Catalysed by beta-ureidopropionase / N-carbamoyl-L-amino-acid hydrolase: LGQ02_10825, LGQ02_14395.

Further reactions
Propanoyl-CoA <=> Propenoyl-CoA. Electron-transferring flavoprotein + Propanoyl-CoA <=> Reduced electron-transferring flavoprotein + Propenoyl-CoA (R04432, EC 1.3.8.1). Catalysed by butyryl-CoA dehydrogenase: LGQ02_20130.
3-Oxopropanoate => Acetyl-CoA. 3-Oxopropanoate + CoA + NAD+ <=> Acetyl-CoA + CO2 + NADH + H+ (R00705, EC 1.2.1.18, 1.2.1.27). Catalysed by malonate-semialdehyde dehydrogenase (acetylating) / methylmalonate-semialdehyde dehydrogenase: LGQ02_11040, LGQ02_18710, LGQ02_18835.
3-Oxopropanoate => Acetyl-CoA. 3-Oxopropanoate + CoA + NADP+ <=> Acetyl-CoA + CO2 + NADPH + H+ (R00706, EC 1.2.1.18). Catalysed by malonate-semialdehyde dehydrogenase (acetylating) / methylmalonate-semialdehyde dehydrogenase: LGQ02_11040, LGQ02_18710, LGQ02_18835.
beta-Alanine => Pantothenate. ATP + (R)-Pantoate + beta-Alanine <=> AMP + Diphosphate + Pantothenate (R02473, EC 6.3.2.1). Catalysed by pantoate--beta-alanine ligase: panC (LGQ02_08705).
L-Aspartate => beta-Alanine. L-Aspartate <=> beta-Alanine + CO2 (R00489, EC 4.1.1.11). Catalysed by aspartate 1-decarboxylase: panD (LGQ02_08710).
3-Aminopropanal => beta-Alanine. 3-Aminopropanal + NAD+ + H2O <=> beta-Alanine + NADH + H+ (R00904, EC 1.2.1.3). Catalysed by aldehyde dehydrogenase (NAD+): LGQ02_04435.
4-Aminobutyraldehyde => 4-Aminobutanoate. 4-Aminobutyraldehyde + NAD+ + H2O <=> 4-Aminobutanoate + NADH + H+ (R02549, EC 1.2.1.3). Catalysed by aldehyde dehydrogenase (NAD+): LGQ02_04435.

Modules complete in this genome
Pyrimidine degradation, uracil => beta-alanine, thymine => 3-aminoisobutanoate (M00046)
